fructan biosynthesis

Organism: Pseudomonas fluorescens SBW25
Source: PFLU216595Cyc 22.5 (computationally predicted pathway/genome database)

Reaction steps:
1. 2 sucrose => 1-kestotriose + D-glucopyranose (EC 2.4.1.99; RXN-1781)
   no enzyme is linked to this step in the database
2. 1-kestotriose + sucrose => 1,6-kestotetraose + D-glucopyranose (EC 2.4.1.10; RXN-1804)
   enzyme: glycoside hydrolase 68 family protein, encoded by PFLU_RS11270
3. 1-kestotriose + sucrose => 6G-kestotriose + sucrose (EC 2.4.1; RXN-1802)
   no enzyme is linked to this step in the database
   follows step 1
4. 2 1-kestotriose => 1,1-kestotetraose + sucrose (EC 2.4.1.100; RXN-1801)
   no enzyme is linked to this step in the database
   follows step 1
5. sucrose + sucrose => 6-kestotriose + D-glucopyranose (EC 2.4.1.10; RXN-1803)
   enzyme: glycoside hydrolase 68 family protein, encoded by PFLU_RS11270

Genes (1): PFLU_RS11270

Identifier: PWY-822
Pathway class: Polysaccharide Biosynthesis
Linked pathways: sucrose -> Sucrose Biosynthesis
Evidence: computational
